Organism: Citrus clementina
Source: MapMan bin assignment (PLAZA 5.0)

Subgroup 1 (3):
LOC18040858, LOC18050788, LOC18053983

Subgroup 2 (2):
LOC18032724 LOC18054466

Arabinosyltransferase (1):
LOC18040026

Arabinosyltransferase (1):
LOC18041379

Subgroup 5 (3):
LOC18052306, LOC18050144, LOC18043940

MapMan bin: Protein modification > glycosylation > O-linked glycosylation > hydroxyproline O-linked glycosylation
Identifier: 18.1.2.1
Parent bin: Protein modification > glycosylation > O-linked glycosylation
Child terms with annotated genes: Protein modification > glycosylation > O-linked glycosylation > hydroxyproline O-linked glycosylation > hydroxyproline-O-arabinosyltransferase (HPAT) (3); Protein modification > glycosylation > O-linked glycosylation > hydroxyproline O-linked glycosylation > hydroxyproline-O-galactosyltransferase (HPGT) (2); Protein modification > glycosylation > O-linked glycosylation > hydroxyproline O-linked glycosylation > arabinosyltransferase (XEG113) (1); Protein modification > glycosylation > O-linked glycosylation > hydroxyproline O-linked glycosylation > arabinosyltransferase (RRA) (1); Protein modification > glycosylation > O-linked glycosylation > hydroxyproline O-linked glycosylation > hydroxyproline-O-galactosyltransferase (GALT) (3)
